A KEGG organism pathway
Organism: Candidatus Blochmanniella pennsylvanica (Prokaryotes > Bacteria > Enterobacteria > Blochmanniella)
Derived from the reference map by orthology, which does not show that the pathway is active here.

[Genes]
  nth (BPEN_383): endonuclease III [K10773; EC 3.2.2.-, 4.2.99.18]
  ung (BPEN_563): uracil-DNA glycosylase [K03648; EC 3.2.2.27]
  mutY (BPEN_256): adenine DNA glycosylase [K03575; EC 3.2.2.31]
  xthA (BPEN_449): exonuclease III [K01142; EC 3.1.11.2]
  polA (BPEN_645): DNA polymerase I [K02335; EC 2.7.7.7]
  ligA (BPEN_524): DNA ligase [K01972; EC 6.5.1.2]

This pathway is Base excision repair - Candidatus Blochmanniella pennsylvanica.
KEGG pathway bpn03410
Class: Genetic Information Processing > Replication and repair
